EMBL GEMs Mycobacterium chubuense NBB4: Fatty acid synthesis
Organism: Mycobacterium chubuense NBB4
3 reactions and 2 genes.
The model file names no subsystems; reactions are grouped by the subsystem or pathway that their identifiers have in BiGG, VMH, KEGG or MetaCyc, so a group may be only a fragment of its pathway.

1. B-ketoacyl synthetase (octadecanoate) (KAS13), EC 2.3.1.41
   Acetyl-CoA + 23 H+ + 8 Malonyl-CoA + 16 NADPH → 8 CO2 + 9 CoA + 7 H2O + 16 NADP+ + Octadecanoate (n-C18:0)  (cytosol)
   Genes: WP_014814159.1 and WP_014815225.1

2. B-ketoacyl synthetase (n-C18:1) (KAS17)
   Acetyl-CoA + 22 H+ + 8 Malonyl-CoA + 15 NADPH → 8 CO2 + 9 CoA + 7 H2O + 15 NADP+ + Octadecenoate (n-C18:1)  (cytosol)
   Genes: WP_014814159.1 and WP_014815225.1

3. B-ketoacyl synthetase (n-C16:1) (KAS7)
   Acetyl-CoA + 19 H+ + 7 Malonyl-CoA + 13 NADPH → 7 CO2 + 8 CoA + 6 H2O + Hexadecenoate (n-C16:1) + 13 NADP+  (cytosol)
   Genes: WP_014814159.1 and WP_014815225.1